Alginate biosynthesis in Rhodobacter capsulatus SB 1003

Class: Glycan biosynthesis. Proteins placed by automatic annotation (unreviewed entries).

Other members. Genes: RCAP_rcc00157 (D5AL66)
